Pathway: Tryptophan metabolism - Mycobacterium stomatepiae
KEGG pathway msto00380
Organism: Mycobacterium stomatepiae (Prokaryotes > Bacteria > Actinomycetota > Mycobacterium)
Projected from a reference pathway through KEGG orthologs, so not all of it need apply to this organism.
Class: Metabolism > Amino acid metabolism

Reactions
- 3-Hydroxyanthranilate => Cinnavalininate. 2 3-Hydroxyanthranilate + 4 Oxygen <=> Cinnavalininate + 2 Superoxide + 2 Hydrogen peroxide + 2 H+ (R02670, EC 1.11.1.21, 1.11.1.6). Catalysed by catalase: srpA (MSTO_14880), MSTO_38010, MSTO_42880, katA (MSTO_42890); catalase-peroxidase: katG2 (MSTO_05640).
- Indolepyruvate => Indole-3-acetaldehyde. Indolepyruvate <=> Indole-3-acetaldehyde + CO2 (R01974, EC 4.1.1.74). Catalysed by indolepyruvate decarboxylase: MSTO_33270.
- Indole-3-acetaldehyde => Indole-3-acetate. Indole-3-acetaldehyde + NAD+ + H2O <=> Indole-3-acetate + NADH + H+ (R02678, EC 1.2.1.3). Catalysed by aldehyde dehydrogenase (NAD+): MSTO_23690, MSTO_23700, MSTO_34860, MSTO_36180, MSTO_36990, aldA (MSTO_45860), MSTO_52000, MSTO_52540, MSTO_55610, MSTO_59730.
- (Indol-3-yl)acetamide => Indole-3-acetate. (Indol-3-yl)acetamide + H2O <=> Indole-3-acetate + Ammonia (R03096, EC 3.5.1.4). Catalysed by amidase: MSTO_13050, amiC (MSTO_17690), amiB2 (MSTO_53360), amiA2 (MSTO_57740).
- 3-Indoleacetonitrile => Indole-3-acetate. 3-Indoleacetonitrile + 2 H2O <=> Indole-3-acetate + Ammonia (R03093, EC 3.5.5.1). Catalysed by nitrilase: MSTO_35290.
- 3-Hydroxykynurenamine => 4,8-Dihydroxyquinoline. 3-Hydroxykynurenamine + Oxygen <=> 4,8-Dihydroxyquinoline + Ammonia + Hydrogen peroxide (R04907, EC 1.4.3.4). Catalysed by monoamine oxidase: aofH (MSTO_22750), MSTO_51730.
- 2-Oxoadipate => Glutaryl-CoA. 2-Oxoadipate + CoA + NAD+ <=> Glutaryl-CoA + CO2 + NADH + H+ (R01933, EC 1.2.1.-). Catalysed by dihydrolipoyl dehydrogenase: lpd (MSTO_31820).
- Glutaryl-CoA => Crotonoyl-CoA. Glutaryl-CoA + Electron-transferring flavoprotein <=> Crotonoyl-CoA + Reduced electron-transferring flavoprotein + CO2 (R02488, EC 1.3.8.6). Catalysed by glutaryl-CoA dehydrogenase: fadE7 (MSTO_32790).
- Crotonoyl-CoA => (S)-3-Hydroxybutanoyl-CoA. (S)-3-Hydroxybutanoyl-CoA <=> Crotonoyl-CoA + H2O (R03026, EC 4.2.1.17). Catalysed by enoyl-CoA hydratase: MSTO_12360, echA17 (MSTO_19500), echA8 (MSTO_51070), echA14 (MSTO_56100), MSTO_59290; 3-hydroxyacyl-CoA dehydrogenase / enoyl-CoA hydratase / 3-hydroxybutyryl-CoA epimerase: fadB (MSTO_48200).
- (S)-3-Hydroxybutanoyl-CoA => Acetoacetyl-CoA. (S)-3-Hydroxybutanoyl-CoA + NAD+ <=> Acetoacetyl-CoA + NADH + H+ (R01975, EC 1.1.1.35). Catalysed by 3-hydroxyacyl-CoA dehydrogenase / enoyl-CoA hydratase / 3-hydroxybutyryl-CoA epimerase: fadB.
- Acetoacetyl-CoA => Acetyl-CoA. 2 Acetyl-CoA <=> CoA + Acetoacetyl-CoA (R00238, EC 2.3.1.9). Catalysed by acetyl-CoA C-acetyltransferase: MSTO_00200, MSTO_07220, MSTO_20050, fadA2 (MSTO_34520), ltp3 (MSTO_45120), fadA (MSTO_48190), MSTO_49050, MSTO_49610, fadA3 (MSTO_51110), MSTO_52020, fadA4 (MSTO_54470), MSTO_54770, MSTO_55060, MSTO_59610, MSTO_59630, MSTO_60440, MSTO_60450, MSTO_60970.
- 5-Hydroxykynurenamine => 4,6-Dihydroxyquinoline. 5-Hydroxykynurenamine + H2O + Oxygen <=> 4,6-Dihydroxyquinoline + Ammonia + Hydrogen peroxide + H2O (R04908, EC 1.4.3.4). Catalysed by monoamine oxidase: aofH, MSTO_51730.
- Serotonin => 5-Hydroxyindoleacetaldehyde. Serotonin + H2O + Oxygen <=> 5-Hydroxyindoleacetaldehyde + Ammonia + Hydrogen peroxide (R02908, EC 1.4.3.4). Catalysed by monoamine oxidase: aofH, MSTO_51730.
- 5-Hydroxyindoleacetaldehyde => 5-Hydroxyindoleacetate. 5-Hydroxyindoleacetaldehyde + NAD+ + H2O <=> 5-Hydroxyindoleacetate + H+ + NADH (R04903, EC 1.2.1.3). Catalysed by aldehyde dehydrogenase (NAD+): MSTO_23690, MSTO_23700, MSTO_34860, MSTO_36180, MSTO_36990, aldA, MSTO_52000, MSTO_52540, MSTO_55610, MSTO_59730.
- Tryptamine => Indole-3-acetaldehyde. Tryptamine + H2O + Oxygen <=> Indole-3-acetaldehyde + Ammonia + Hydrogen peroxide (R02173, EC 1.4.3.4). Catalysed by monoamine oxidase: aofH, MSTO_51730.
